MapMan bin: Protein homeostasis > ubiquitin-proteasome system > 26S proteasome > regulation
Species: Erigeron canadensis
Database: MapMan bin assignment (PLAZA 5.0)
Identifier: 19.2.5.3
Parent bin: Protein homeostasis > ubiquitin-proteasome system > 26S proteasome
Child terms with annotated genes: Protein homeostasis > ubiquitin-proteasome system > 26S proteasome > regulation > regulatory protein (PTRE1) (1)

Protein homeostasis > ubiquitin-proteasome system > 26S proteasome > regulation > regulatory protein (PTRE1) (1):
ECA236G3305
